EMBL GEMs Vibrio gazogenes ATCC 43942: Glycerophospholipid metabolism (part 2 of 2)
Organism: Vibrio gazogenes ATCC 43942
209 reactions and 20 genes.
The model file names no subsystems; reactions are grouped by the subsystem or pathway that their identifiers have in BiGG, VMH, KEGG or MetaCyc, so a group may be only a fragment of its pathway.

110. Lysophospholipase L2 (2-acylglycerophosphoethanolamine, n-C12:0) (LPLIPAL2E120)
   2-Acyl-sn-glycero-3-phosphoethanolamine (n-C12:0) + H2O → Dodecanoate (n-C12:0) + Sn-Glycero-3-phosphoethanolamine + H+  (cytosol)
   Genes: WP_088133826.1

111. Glycerophosphodiester phosphodiesterase (Glycerophosphoethanolamine) (GPDDA2), EC 3.1.4.46
   Sn-Glycero-3-phosphoethanolamine + H2O → Ethanolamine + Glycerol 3-phosphate + H+  (cytosol)
   Genes: WP_021020268.1

112. Lysophospholipase L2 (2-acylglycerophosphoethanolamine, n-C14:0) (LPLIPAL2E140)
   2-Acyl-sn-glycero-3-phosphoethanolamine (n-C14:0) + H2O → Sn-Glycero-3-phosphoethanolamine + H+ + Tetradecanoate (n-C14:0)  (cytosol)
   Genes: WP_088133826.1

113. Lysophospholipase L2 (2-acylglycerophosphoethanolamine, n-C14:1) (LPLIPAL2E141)
   2-Acyl-sn-glycero-3-phosphoethanolamine (n-C14:1) + H2O → Sn-Glycero-3-phosphoethanolamine + H+ + Tetradecenoate (n-C14:1)  (cytosol)
   Genes: WP_088133826.1

114. Lysophospholipase L2 (2-acylglycerophosphoethanolamine, n-C16:0) (LPLIPAL2E160), EC 3.1.1.5
   2-Acyl-sn-glycero-3-phosphoethanolamine (n-C16:0) + H2O → Sn-Glycero-3-phosphoethanolamine + H+ + Hexadecanoate (n-C16:0)  (cytosol)
   Genes: WP_088133826.1

115. Lysophospholipase L2 (2-acylglycerophosphoethanolamine, n-C16:1) (LPLIPAL2E161)
   2-Acyl-sn-glycero-3-phosphoethanolamine (n-C16:1) + H2O → Sn-Glycero-3-phosphoethanolamine + H+ + Hexadecenoate (n-C16:1)  (cytosol)
   Genes: WP_088133826.1

116. Lysophospholipase L2 (2-acylglycerophosphoethanolamine, n-C18:0) (LPLIPAL2E180), EC 3.1.1.5
   2-Acyl-sn-glycero-3-phosphoethanolamine (n-C18:0) + H2O → Sn-Glycero-3-phosphoethanolamine + H+ + Octadecanoate (n-C18:0)  (cytosol)
   Genes: WP_088133826.1

117. Lysophospholipase L2 (2-acylglycerophosphoethanolamine, n-C18:1) (LPLIPAL2E181)
   2-Acyl-sn-glycero-3-phosphoethanolamine (n-C18:1) + H2O → Sn-Glycero-3-phosphoethanolamine + H+ + Octadecenoate (n-C18:1)  (cytosol)
   Genes: WP_088133826.1

118. Lysophospholipase L2 (2-acylglycerophosphoglycerol, n-C12:0) (LPLIPAL2G120)
   2-Acyl-sn-glycero-3-phosphoglycerol (n-C12:0) + H2O → Dodecanoate (n-C12:0) + Glycerophosphoglycerol + H+  (cytosol)
   Genes: WP_088133826.1

119. Glycerophosphodiester phosphodiesterase (Glycerophosphoglycerol) (GPDDA4), EC 3.1.4.46
   Glycerophosphoglycerol + H2O → Glycerol + Glycerol 3-phosphate + H+  (cytosol)
   Genes: WP_021020268.1

120. Lysophospholipase L2 (2-acylglycerophosphoglycerol, n-C14:0) (LPLIPAL2G140)
   2-Acyl-sn-glycero-3-phosphoglycerol (n-C14:0) + H2O → Glycerophosphoglycerol + H+ + Tetradecanoate (n-C14:0)  (cytosol)
   Genes: WP_088133826.1

121. Lysophospholipase L2 (2-acylglycerophosphoglycerol, n-C14:1) (LPLIPAL2G141)
   2-Acyl-sn-glycero-3-phosphoglycerol (n-C14:1) + H2O → Glycerophosphoglycerol + H+ + Tetradecenoate (n-C14:1)  (cytosol)
   Genes: WP_088133826.1

122. Lysophospholipase L2 (2-acylglycerophosphoglycerol, n-C16:0) (LPLIPAL2G160)
   2-Acyl-sn-glycero-3-phosphoglycerol (n-C16:0) + H2O → Glycerophosphoglycerol + H+ + Hexadecanoate (n-C16:0)  (cytosol)
   Genes: WP_088133826.1

123. Lysophospholipase L2 (2-acylglycerophosphoglycerol, n-C16:1) (LPLIPAL2G161)
   2-Acyl-sn-glycero-3-phosphoglycerol (n-C16:1) + H2O → Glycerophosphoglycerol + H+ + Hexadecenoate (n-C16:1)  (cytosol)
   Genes: WP_088133826.1

124. Lysophospholipase L2 (2-acylglycerophosphoglycerol, n-C18:0) (LPLIPAL2G180)
   2-Acyl-sn-glycero-3-phosphoglycerol (n-C18:0) + H2O → Glycerophosphoglycerol + H+ + Octadecanoate (n-C18:0)  (cytosol)
   Genes: WP_088133826.1

125. Lysophospholipase L2 (2-acylglycerophosphoglycerol, n-C18:1) (LPLIPAL2G181)
   2-Acyl-sn-glycero-3-phosphoglycerol (n-C18:1) + H2O → Glycerophosphoglycerol + H+ + Octadecenoate (n-C18:1)  (cytosol)
   Genes: WP_088133826.1

126. Phosphatidylglycerol phosphate phosphatase (periplasm, n-C14:0) (PGPP120pp), EC 3.1.3.27
   H2O + Phosphatidylglycerophosphate (didodecanoyl, n-C12:0) → Phosphatidylglycerol (didodecanoyl, n-C12:0) + Phosphate  (periplasm)
   Genes: WP_088133460.1

127. Cardiolipin synthase (periplasmic, n-C12:0) (CLPNS120pp)
   2 Phosphatidylglycerol (didodecanoyl, n-C12:0) ⇌ Cardiolipin (tetradodecanoyl, n-C12:0) + Glycerol  (periplasm)
   Genes: WP_021020434.1

128. Cardiolipin hydrolase (periplasm, n-C12:0) (CLPNH120pp)
   Cardiolipin (tetradodecanoyl, n-C12:0) + H2O → H+ + 1,2-didodecanoyl-sn-glycerol 3-phosphate + Phosphatidylglycerol (didodecanoyl, n-C12:0)  (periplasm)

129. Phospholipase A1 (phosphatidate, n-C12:0) (periplasm) (PLIPA1A120pp), EC 3.1.1.32
   H2O + 1,2-didodecanoyl-sn-glycerol 3-phosphate → 2-dodecanoyl-sn-glycerol 3-phosphate + Dodecanoate (n-C12:0)  (periplasm)
   Genes: WP_088133707.1

130. Phospholipase A2 (phosphatidate, n-C12:0) (periplasm) (PLIPA2A120pp), EC 3.1.1.4
   H2O + 1,2-didodecanoyl-sn-glycerol 3-phosphate → 1-dodecanoyl-sn-glycerol 3-phosphate + Dodecanoate (n-C12:0) + H+  (periplasm)
   Genes: WP_088133707.1

131. Lysophospholipase L1 (2-acylglycerophosphotidate, n-C12:0) (periplasm) (LPLIPAL1A120pp), EC 3.1.1.5
   1-dodecanoyl-sn-glycerol 3-phosphate + H2O → Dodecanoate (n-C12:0) + Glycerol 3-phosphate + H+  (periplasm)
   Genes: WP_039837111.1

132. Phospholipase A1 (phosphatidylglycerol, n-C12:0) (periplasm) (PLIPA1G120pp)
   H2O + Phosphatidylglycerol (didodecanoyl, n-C12:0) → 2-Acyl-sn-glycero-3-phosphoglycerol (n-C12:0) + Dodecanoate (n-C12:0) + H+  (periplasm)
   Genes: WP_088133707.1

133. Phospholipase A2 (phosphatidylglycerol, n-C12:0) (periplasm) (PLIPA2G120pp)
   H2O + Phosphatidylglycerol (didodecanoyl, n-C12:0) → 1-Acyl-sn-glycero-3-phosphoglycerol (n-C12:0) + Dodecanoate (n-C12:0) + H+  (periplasm)
   Genes: WP_088133707.1

134. Lysophospholipase L1 (2-acylglycerophosphoglycerol, n-C12:0) (periplasm) (LPLIPAL1G120pp)
   1-Acyl-sn-glycero-3-phosphoglycerol (n-C12:0) + H2O → Dodecanoate (n-C12:0) + Glycerophosphoglycerol + H+  (periplasm)
   Genes: WP_039837111.1

135. Cardiolipin synthase (periplasmic, n-C14:0) (CLPNS140pp)
   2 Phosphatidylglycerol (ditetradecanoyl, n-C14:0) ⇌ Cardiolipin (tetratetradecanoyl, n-C14:0) + Glycerol  (periplasm)
   Genes: WP_021020434.1

136. Cardiolipin hydrolase (periplasm, n-C14:0) (CLPNH140pp)
   Cardiolipin (tetratetradecanoyl, n-C14:0) + H2O → H+ + 1,2-ditetradecanoyl-sn-glycerol 3-phosphate + Phosphatidylglycerol (ditetradecanoyl, n-C14:0)  (periplasm)

137. Phospholipase A1 (phosphatidate, n-C14:0) (periplasm) (PLIPA1A140pp), EC 3.1.1.32
   H2O + 1,2-ditetradecanoyl-sn-glycerol 3-phosphate → 2-tetradecanoyl-sn-glycerol 3-phosphate + Tetradecanoate (n-C14:0)  (periplasm)
   Genes: WP_088133707.1

138. Phospholipase A2 (phosphatidate, n-C14:0) (periplasm) (PLIPA2A140pp), EC 3.1.1.4
   H2O + 1,2-ditetradecanoyl-sn-glycerol 3-phosphate → 1-tetradecanoyl-sn-glycerol 3-phosphate + H+ + Tetradecanoate (n-C14:0)  (periplasm)
   Genes: WP_088133707.1

139. Lysophospholipase L1 (2-acylglycerophosphotidate, n-C14:0) (periplasm) (LPLIPAL1A140pp), EC 3.1.1.5
   1-tetradecanoyl-sn-glycerol 3-phosphate + H2O → Glycerol 3-phosphate + H+ + Tetradecanoate (n-C14:0)  (periplasm)
   Genes: WP_039837111.1

140. Phospholipase A1 (phosphatidylglycerol, n-C14:0) (periplasm) (PLIPA1G140pp)
   H2O + Phosphatidylglycerol (ditetradecanoyl, n-C14:0) → 2-Acyl-sn-glycero-3-phosphoglycerol (n-C14:0) + H+ + Tetradecanoate (n-C14:0)  (periplasm)
   Genes: WP_088133707.1

141. Phospholipase A2 (phosphatidylglycerol, n-C14:0) (periplasm) (PLIPA2G140pp)
   H2O + Phosphatidylglycerol (ditetradecanoyl, n-C14:0) → 1-Acyl-sn-glycero-3-phosphoglycerol (n-C14:0) + H+ + Tetradecanoate (n-C14:0)  (periplasm)
   Genes: WP_088133707.1

142. Lysophospholipase L1 (2-acylglycerophosphoglycerol, n-C14:0) (periplasm) (LPLIPAL1G140pp)
   1-Acyl-sn-glycero-3-phosphoglycerol (n-C14:0) + H2O → Glycerophosphoglycerol + H+ + Tetradecanoate (n-C14:0)  (periplasm)
   Genes: WP_039837111.1

143. Cardiolipin synthase (periplasmic, n-C14:1) (CLPNS141pp)
   2 Phosphatidylglycerol (ditetradec-7-enoyl, n-C14:1) ⇌ Cardiolipin (tetratetradec-7-enoyl, n-C14:1) + Glycerol  (periplasm)
   Genes: WP_021020434.1

144. Cardiolipin hydrolase (periplasm, n-C14:1) (CLPNH141pp)
   Cardiolipin (tetratetradec-7-enoyl, n-C14:1) + H2O → H+ + 1,2-ditetradec-7-enoyl-sn-glycerol 3-phosphate + Phosphatidylglycerol (ditetradec-7-enoyl, n-C14:1)  (periplasm)

145. Phospholipase A1 (phosphatidate, n-C14:1) (periplasm) (PLIPA1A141pp), EC 3.1.1.32
   H2O + 1,2-ditetradec-7-enoyl-sn-glycerol 3-phosphate → 2-tetradec-7-enoyl-sn-glycerol 3-phosphate + Tetradecenoate (n-C14:1)  (periplasm)
   Genes: WP_088133707.1

146. Phospholipase A2 (phosphatidate, n-C14:1) (periplasm) (PLIPA2A141pp), EC 3.1.1.4
   H2O + 1,2-ditetradec-7-enoyl-sn-glycerol 3-phosphate → 1-tetradec-7-enoyl-sn-glycerol 3-phosphate + H+ + Tetradecenoate (n-C14:1)  (periplasm)
   Genes: WP_088133707.1

147. Lysophospholipase L1 (2-acylglycerophosphotidate, n-C14:1) (periplasm) (LPLIPAL1A141pp), EC 3.1.1.5
   1-tetradec-7-enoyl-sn-glycerol 3-phosphate + H2O → Glycerol 3-phosphate + H+ + Tetradecenoate (n-C14:1)  (periplasm)
   Genes: WP_039837111.1

148. Phospholipase A1 (phosphatidylglycerol, n-C14:1) (periplasm) (PLIPA1G141pp)
   H2O + Phosphatidylglycerol (ditetradec-7-enoyl, n-C14:1) → 2-Acyl-sn-glycero-3-phosphoglycerol (n-C14:1) + H+ + Tetradecenoate (n-C14:1)  (periplasm)
   Genes: WP_088133707.1

149. Phospholipase A2 (phosphatidylglycerol, n-C14:1) (periplasm) (PLIPA2G141pp)
   H2O + Phosphatidylglycerol (ditetradec-7-enoyl, n-C14:1) → 1-Acyl-sn-glycero-3-phosphoglycerol (n-C14:1) + H+ + Tetradecenoate (n-C14:1)  (periplasm)
   Genes: WP_088133707.1

150. Lysophospholipase L1 (2-acylglycerophosphoglycerol, n-C14:1) (periplasm) (LPLIPAL1G141pp)
   1-Acyl-sn-glycero-3-phosphoglycerol (n-C14:1) + H2O → Glycerophosphoglycerol + H+ + Tetradecenoate (n-C14:1)  (periplasm)
   Genes: WP_039837111.1

151. Cardiolipin synthase (periplasmic, n-C16:0) (CLPNS160pp)
   2 Phosphatidylglycerol (dihexadecanoyl, n-C16:0) ⇌ Cardiolipin (tetrahexadecanoyl, n-C16:0) + Glycerol  (periplasm)
   Genes: WP_021020434.1

152. Cardiolipin hydrolase (periplasm, n-C16:0) (CLPNH160pp)
   Cardiolipin (tetrahexadecanoyl, n-C16:0) + H2O → H+ + 1,2-dihexadecanoyl-sn-glycerol 3-phosphate + Phosphatidylglycerol (dihexadecanoyl, n-C16:0)  (periplasm)

153. Phospholipase A1 (phosphatidate, n-C16:0) (periplasm) (PLIPA1A160pp), EC 3.1.1.32
   H2O + 1,2-dihexadecanoyl-sn-glycerol 3-phosphate → 2-hexadecanoyl-sn-glycerol 3-phosphate + Hexadecanoate (n-C16:0)  (periplasm)
   Genes: WP_088133707.1

154. Phospholipase A2 (phosphatidate, n-C16:0) (periplasm) (PLIPA2A160pp), EC 3.1.1.4
   H2O + 1,2-dihexadecanoyl-sn-glycerol 3-phosphate → 1-hexadecanoyl-sn-glycerol 3-phosphate + H+ + Hexadecanoate (n-C16:0)  (periplasm)
   Genes: WP_088133707.1

155. Lysophospholipase L1 (2-acylglycerophosphotidate, n-C16:0) (periplasm) (LPLIPAL1A160pp), EC 3.1.1.5
   1-hexadecanoyl-sn-glycerol 3-phosphate + H2O → Glycerol 3-phosphate + H+ + Hexadecanoate (n-C16:0)  (periplasm)
   Genes: WP_039837111.1

156. Phospholipase A1 (phosphatidylglycerol, n-C16:0) (periplasm) (PLIPA1G160pp)
   H2O + Phosphatidylglycerol (dihexadecanoyl, n-C16:0) → 2-Acyl-sn-glycero-3-phosphoglycerol (n-C16:0) + H+ + Hexadecanoate (n-C16:0)  (periplasm)
   Genes: WP_088133707.1

157. Phospholipase A2 (phosphatidylglycerol, n-C16:0) (periplasm) (PLIPA2G160pp)
   H2O + Phosphatidylglycerol (dihexadecanoyl, n-C16:0) → 1-Acyl-sn-glycero-3-phosphoglycerol (n-C16:0) + H+ + Hexadecanoate (n-C16:0)  (periplasm)
   Genes: WP_088133707.1

158. Lysophospholipase L1 (2-acylglycerophosphoglycerol, n-C16:0) (periplasm) (LPLIPAL1G160pp)
   1-Acyl-sn-glycero-3-phosphoglycerol (n-C16:0) + H2O → Glycerophosphoglycerol + H+ + Hexadecanoate (n-C16:0)  (periplasm)
   Genes: WP_039837111.1

159. Cardiolipin synthase (periplasmic, n-C16:1) (CLPNS161pp)
   2 Phosphatidylglycerol (dihexadec-9-enoyl, n-C16:1) ⇌ Cardiolipin (tetrahexadec-9-enoyl, n-C16:1) + Glycerol  (periplasm)
   Genes: WP_021020434.1

160. Cardiolipin hydrolase (periplasm, n-C16:1) (CLPNH161pp)
   Cardiolipin (tetrahexadec-9-enoyl, n-C16:1) + H2O → H+ + 1,2-dihexadec-9-enoyl-sn-glycerol 3-phosphate + Phosphatidylglycerol (dihexadec-9-enoyl, n-C16:1)  (periplasm)

161. Phospholipase A1 (phosphatidate, n-C16:1) (periplasm) (PLIPA1A161pp)
   H2O + 1,2-dihexadec-9-enoyl-sn-glycerol 3-phosphate → 2-hexadec-9-enoyl-sn-glycerol 3-phosphate + Hexadecenoate (n-C16:1)  (periplasm)
   Genes: WP_088133707.1

162. Phospholipase A2 (phosphatidate, n-C16:1) (periplasm) (PLIPA2A161pp)
   H2O + 1,2-dihexadec-9-enoyl-sn-glycerol 3-phosphate → 1-hexadec-9-enoyl-sn-glycerol 3-phosphate + H+ + Hexadecenoate (n-C16:1)  (periplasm)
   Genes: WP_088133707.1

163. Lysophospholipase L1 (2-acylglycerophosphotidate, n-C16:1) (periplasm) (LPLIPAL1A161pp)
   1-hexadec-9-enoyl-sn-glycerol 3-phosphate + H2O → Glycerol 3-phosphate + H+ + Hexadecenoate (n-C16:1)  (periplasm)
   Genes: WP_039837111.1

164. Phospholipase A1 (phosphatidylglycerol, n-C16:1) (periplasm) (PLIPA1G161pp)
   H2O + Phosphatidylglycerol (dihexadec-9-enoyl, n-C16:1) → 2-Acyl-sn-glycero-3-phosphoglycerol (n-C16:1) + H+ + Hexadecenoate (n-C16:1)  (periplasm)
   Genes: WP_088133707.1

165. Phospholipase A2 (phosphatidylglycerol, n-C16:1) (periplasm) (PLIPA2G161pp)
   H2O + Phosphatidylglycerol (dihexadec-9-enoyl, n-C16:1) → 1-Acyl-sn-glycero-3-phosphoglycerol (n-C16:1) + H+ + Hexadecenoate (n-C16:1)  (periplasm)
   Genes: WP_088133707.1

166. Lysophospholipase L1 (2-acylglycerophosphoglycerol, n-C16:1) (periplasm) (LPLIPAL1G161pp)
   1-Acyl-sn-glycero-3-phosphoglycerol (n-C16:1) + H2O → Glycerophosphoglycerol + H+ + Hexadecenoate (n-C16:1)  (periplasm)
   Genes: WP_039837111.1

167. Cardiolipin synthase (periplasmic, n-C18:0) (CLPNS180pp)
   2 Phosphatidylglycerol (dioctadecanoyl, n-C18:0) ⇌ Cardiolipin (tetraoctadecanoyl, n-C18:0) + Glycerol  (periplasm)
   Genes: WP_021020434.1

168. Cardiolipin hydrolase (periplasm, n-C18:0) (CLPNH180pp)
   Cardiolipin (tetraoctadecanoyl, n-C18:0) + H2O → H+ + 1,2-dioctadecanoyl-sn-glycerol 3-phosphate + Phosphatidylglycerol (dioctadecanoyl, n-C18:0)  (periplasm)

169. Phospholipase A1 (phosphatidate, n-C18:0) (periplasm) (PLIPA1A180pp), EC 3.1.1.32
   H2O + 1,2-dioctadecanoyl-sn-glycerol 3-phosphate → 2-octadecanoyl-sn-glycerol 3-phosphate + Octadecanoate (n-C18:0)  (periplasm)
   Genes: WP_088133707.1

170. Phospholipase A2 (phosphatidate, n-C18:0) (periplasm) (PLIPA2A180pp), EC 3.1.1.4
   H2O + 1,2-dioctadecanoyl-sn-glycerol 3-phosphate → 1-octadecanoyl-sn-glycerol 3-phosphate + H+ + Octadecanoate (n-C18:0)  (periplasm)
   Genes: WP_088133707.1

171. Lysophospholipase L1 (2-acylglycerophosphotidate, n-C18:0) (periplasm) (LPLIPAL1A180pp), EC 3.1.1.5
   1-octadecanoyl-sn-glycerol 3-phosphate + H2O → Glycerol 3-phosphate + H+ + Octadecanoate (n-C18:0)  (periplasm)
   Genes: WP_039837111.1

172. Phospholipase A1 (phosphatidylglycerol, n-C18:0) (periplasm) (PLIPA1G180pp)
   H2O + Phosphatidylglycerol (dioctadecanoyl, n-C18:0) → 2-Acyl-sn-glycero-3-phosphoglycerol (n-C18:0) + H+ + Octadecanoate (n-C18:0)  (periplasm)
   Genes: WP_088133707.1

173. Phospholipase A2 (phosphatidylglycerol, n-C18:0) (periplasm) (PLIPA2G180pp)
   H2O + Phosphatidylglycerol (dioctadecanoyl, n-C18:0) → 1-Acyl-sn-glycero-3-phosphoglycerol (n-C18:0) + H+ + Octadecanoate (n-C18:0)  (periplasm)
   Genes: WP_088133707.1

174. Lysophospholipase L1 (2-acylglycerophosphoglycerol, n-C18:0) (periplasm) (LPLIPAL1G180pp)
   1-Acyl-sn-glycero-3-phosphoglycerol (n-C18:0) + H2O → Glycerophosphoglycerol + H+ + Octadecanoate (n-C18:0)  (periplasm)
   Genes: WP_039837111.1

175. Cardiolipin synthase (periplasmic, n-C18:1) (CLPNS181pp)
   2 Phosphatidylglycerol (dioctadec-11-enoyl, n-C18:1) ⇌ Cardiolipin (tetraoctadec-11-enoyl, n-C18:1) + Glycerol  (periplasm)
   Genes: WP_021020434.1

176. Cardiolipin hydrolase (periplasm, n-C18:1) (CLPNH181pp)
   Cardiolipin (tetraoctadec-11-enoyl, n-C18:1) + H2O → H+ + 1,2-dioctadec-11-enoyl-sn-glycerol 3-phosphate + Phosphatidylglycerol (dioctadec-11-enoyl, n-C18:1)  (periplasm)

177. Phospholipase A1 (phosphatidate, n-C18:1) (periplasm) (PLIPA1A181pp)
   H2O + 1,2-dioctadec-11-enoyl-sn-glycerol 3-phosphate → 2-octadec-11-enoyl-sn-glycerol 3-phosphate + Octadecenoate (n-C18:1)  (periplasm)
   Genes: WP_088133707.1

178. Phospholipase A2 (phosphatidate, n-C18:1) (periplasm) (PLIPA2A181pp)
   H2O + 1,2-dioctadec-11-enoyl-sn-glycerol 3-phosphate → 1-octadec-11-enoyl-sn-glycerol 3-phosphate + H+ + Octadecenoate (n-C18:1)  (periplasm)
   Genes: WP_088133707.1

179. Lysophospholipase L1 (2-acylglycerophosphotidate, n-C18:1) (periplasm) (LPLIPAL1A181pp)
   1-octadec-11-enoyl-sn-glycerol 3-phosphate + H2O → Glycerol 3-phosphate + H+ + Octadecenoate (n-C18:1)  (periplasm)
   Genes: WP_039837111.1

180. Phospholipase A1 (phosphatidylglycerol, n-C18:1) (periplasm) (PLIPA1G181pp)
   H2O + Phosphatidylglycerol (dioctadec-11-enoyl, n-C18:1) → 2-Acyl-sn-glycero-3-phosphoglycerol (n-C18:1) + H+ + Octadecenoate (n-C18:1)  (periplasm)
   Genes: WP_088133707.1

181. Phospholipase A2 (phosphatidylglycerol, n-C18:1) (periplasm) (PLIPA2G181pp)
   H2O + Phosphatidylglycerol (dioctadec-11-enoyl, n-C18:1) → 1-Acyl-sn-glycero-3-phosphoglycerol (n-C18:1) + H+ + Octadecenoate (n-C18:1)  (periplasm)
   Genes: WP_088133707.1

182. Lysophospholipase L1 (2-acylglycerophosphoglycerol, n-C18:1) (periplasm) (LPLIPAL1G181pp)
   1-Acyl-sn-glycero-3-phosphoglycerol (n-C18:1) + H2O → Glycerophosphoglycerol + H+ + Octadecenoate (n-C18:1)  (periplasm)
   Genes: WP_039837111.1

183. Phosphatidylglycerol phosphate phosphatase (periplasm, n-C14:0) (PGPP140pp)
   H2O + Phosphatidylglycerophosphate (ditetradecanoyl, n-C14:0) → Phosphatidylglycerol (ditetradecanoyl, n-C14:0) + Phosphate  (periplasm)
   Genes: WP_088133460.1

184. Phosphatidylglycerol phosphate phosphatase (periplasm, n-C14:1) (PGPP141pp)
   H2O + Phosphatidylglycerophosphate (ditetradec-7-enoyl, n-C14:1) → Phosphatidylglycerol (ditetradec-7-enoyl, n-C14:1) + Phosphate  (periplasm)
   Genes: WP_088133460.1

185. Phosphatidylglycerol phosphate phosphatase (periplasm, n-C16:0) (PGPP160pp), EC 3.1.3.27
   H2O + Phosphatidylglycerophosphate (dihexadecanoyl, n-C16:0) → Phosphatidylglycerol (dihexadecanoyl, n-C16:0) + Phosphate  (periplasm)
   Genes: WP_088133460.1

186. Phosphatidylglycerol phosphate phosphatase (periplasm, n-C16:1) (PGPP161pp), EC 3.1.3.27
   H2O + Phosphatidylglycerophosphate (dihexadec-9-enoyl, n-C16:1) → Phosphatidylglycerol (dihexadec-9-enoyl, n-C16:1) + Phosphate  (periplasm)
   Genes: WP_088133460.1

187. Phosphatidylglycerol phosphate phosphatase (periplasm, n-C18:0) (PGPP180pp), EC 3.1.3.27
   H2O + Phosphatidylglycerophosphate (dioctadecanoyl, n-C18:0) → Phosphatidylglycerol (dioctadecanoyl, n-C18:0) + Phosphate  (periplasm)
   Genes: WP_088133460.1

188. Phosphatidylglycerol phosphate phosphatase (periplasm, n-C18:1) (PGPP181pp), EC 3.1.3.27
   H2O + Phosphatidylglycerophosphate (dioctadec-11-enoyl, n-C18:1) → Phosphatidylglycerol (dioctadec-11-enoyl, n-C18:1) + Phosphate  (periplasm)
   Genes: WP_088133460.1

189. Phospholipase A1 (phosphatidylethanolamine, n-C12:0) (periplasm) (PLIPA1E120pp)
   H2O + Phosphatidylethanolamine (didodecanoyl, n-C12:0) → 2-Acyl-sn-glycero-3-phosphoethanolamine (n-C12:0) + Dodecanoate (n-C12:0) + H+  (periplasm)
   Genes: WP_088133707.1

190. Phospholipase A1 (phosphatidylethanolamine, n-C14:0) (periplasm) (PLIPA1E140pp)
   H2O + Phosphatidylethanolamine (ditetradecanoyl, n-C14:0) → 2-Acyl-sn-glycero-3-phosphoethanolamine (n-C14:0) + H+ + Tetradecanoate (n-C14:0)  (periplasm)
   Genes: WP_088133707.1

191. Phospholipase A1 (phosphatidylethanolamine, n-C14:1) (periplasm) (PLIPA1E141pp)
   H2O + Phosphatidylethanolamine (ditetradec-7-enoyl, n-C14:1) → 2-Acyl-sn-glycero-3-phosphoethanolamine (n-C14:1) + H+ + Tetradecenoate (n-C14:1)  (periplasm)
   Genes: WP_088133707.1

192. Phospholipase A1 (phosphatidylethanolamine, n-C16:0) (periplasm) (PLIPA1E160pp), EC 3.1.1.32
   H2O + Phosphatidylethanolamine (dihexadecanoyl, n-C16:0) → 2-Acyl-sn-glycero-3-phosphoethanolamine (n-C16:0) + H+ + Hexadecanoate (n-C16:0)  (periplasm)
   Genes: WP_088133707.1

193. Phospholipase A1 (phosphatidylethanolamine, n-C16:1) (periplasm) (PLIPA1E161pp)
   H2O + Phosphatidylethanolamine (dihexadec-9enoyl, n-C16:1) → 2-Acyl-sn-glycero-3-phosphoethanolamine (n-C16:1) + H+ + Hexadecenoate (n-C16:1)  (periplasm)
   Genes: WP_088133707.1

194. Phospholipase A1 (phosphatidylethanolamine, n-C18:0) (periplasm) (PLIPA1E180pp), EC 3.1.1.32
   H2O + Phosphatidylethanolamine (dioctadecanoyl, n-C18:0) → 2-Acyl-sn-glycero-3-phosphoethanolamine (n-C18:0) + H+ + Octadecanoate (n-C18:0)  (periplasm)
   Genes: WP_088133707.1

195. Phospholipase A1 (phosphatidylethanolamine, n-C18:1) (periplasm) (PLIPA1E181pp)
   H2O + Phosphatidylethanolamine (dioctadec-11-enoyl, n-C18:1) → 2-Acyl-sn-glycero-3-phosphoethanolamine (n-C18:1) + H+ + Octadecenoate (n-C18:1)  (periplasm)
   Genes: WP_088133707.1

196. Phospholipase A2 (phosphatidylethanolamine, n-C12:0) (periplasm) (PLIPA2E120pp)
   H2O + Phosphatidylethanolamine (didodecanoyl, n-C12:0) → 1-Acyl-sn-glycero-3-phosphoethanolamine (n-C12:0) + Dodecanoate (n-C12:0) + H+  (periplasm)
   Genes: WP_088133707.1

197. Lysophospholipase L1 (2-acylglycerophosphoethanolamine, n-C12:0) (periplasm) (LPLIPAL1E120pp)
   1-Acyl-sn-glycero-3-phosphoethanolamine (n-C12:0) + H2O → Dodecanoate (n-C12:0) + Sn-Glycero-3-phosphoethanolamine + H+  (periplasm)
   Genes: WP_039837111.1

198. Phospholipase A2 (phosphatidylethanolamine, n-C14:0) (periplasm) (PLIPA2E140pp)
   H2O + Phosphatidylethanolamine (ditetradecanoyl, n-C14:0) → 1-Acyl-sn-glycero-3-phosphoethanolamine (n-C14:0) + H+ + Tetradecanoate (n-C14:0)  (periplasm)
   Genes: WP_088133707.1

199. Lysophospholipase L1 (2-acylglycerophosphoethanolamine, n-C14:0) (periplasm) (LPLIPAL1E140pp)
   1-Acyl-sn-glycero-3-phosphoethanolamine (n-C14:0) + H2O → Sn-Glycero-3-phosphoethanolamine + H+ + Tetradecanoate (n-C14:0)  (periplasm)
   Genes: WP_039837111.1

200. Phospholipase A2 (phosphatidylethanolamine, n-C14:1) (periplasm) (PLIPA2E141pp)
   H2O + Phosphatidylethanolamine (ditetradec-7-enoyl, n-C14:1) → 1-Acyl-sn-glycero-3-phosphoethanolamine (n-C14:1) + H+ + Tetradecenoate (n-C14:1)  (periplasm)
   Genes: WP_088133707.1

201. Lysophospholipase L1 (2-acylglycerophosphoethanolamine, n-C14:1) (periplasm) (LPLIPAL1E141pp)
   1-Acyl-sn-glycero-3-phosphoethanolamine (n-C14:1) + H2O → Sn-Glycero-3-phosphoethanolamine + H+ + Tetradecenoate (n-C14:1)  (periplasm)
   Genes: WP_039837111.1

202. Phospholipase A2 (phosphatidylethanolamine, n-C16:0) (periplasm) (PLIPA2E160pp)
   H2O + Phosphatidylethanolamine (dihexadecanoyl, n-C16:0) → 1-Acyl-sn-glycero-3-phosphoethanolamine (n-C16:0) + H+ + Hexadecanoate (n-C16:0)  (periplasm)
   Genes: WP_088133707.1

203. Lysophospholipase L1 (2-acylglycerophosphoethanolamine, n-C16:0) (periplasm) (LPLIPAL1E160pp)
   1-Acyl-sn-glycero-3-phosphoethanolamine (n-C16:0) + H2O → Sn-Glycero-3-phosphoethanolamine + H+ + Hexadecanoate (n-C16:0)  (periplasm)
   Genes: WP_039837111.1

204. Phospholipase A2 (phosphatidylethanolamine, n-C16:1) (periplasm) (PLIPA2E161pp)
   H2O + Phosphatidylethanolamine (dihexadec-9enoyl, n-C16:1) → 1-Acyl-sn-glycero-3-phosphoethanolamine (n-C16:1) + H+ + Hexadecenoate (n-C16:1)  (periplasm)
   Genes: WP_088133707.1

205. Lysophospholipase L1 (2-acylglycerophosphoethanolamine, n-C16:1) (periplasm) (LPLIPAL1E161pp)
   1-Acyl-sn-glycero-3-phosphoethanolamine (n-C16:1) + H2O → Sn-Glycero-3-phosphoethanolamine + H+ + Hexadecenoate (n-C16:1)  (periplasm)
   Genes: WP_039837111.1

206. Phospholipase A2 (phosphatidylethanolamine, n-C18:0) (periplasm) (PLIPA2E180pp)
   H2O + Phosphatidylethanolamine (dioctadecanoyl, n-C18:0) → 1-Acyl-sn-glycero-3-phosphoethanolamine (n-C18:0) + H+ + Octadecanoate (n-C18:0)  (periplasm)
   Genes: WP_088133707.1

207. Lysophospholipase L1 (2-acylglycerophosphoethanolamine, n-C18:0) (periplasm) (LPLIPAL1E180pp)
   1-Acyl-sn-glycero-3-phosphoethanolamine (n-C18:0) + H2O → Sn-Glycero-3-phosphoethanolamine + H+ + Octadecanoate (n-C18:0)  (periplasm)
   Genes: WP_039837111.1

208. Phospholipase A2 (phosphatidylethanolamine, n-C18:1) (periplasm) (PLIPA2E181pp)
   H2O + Phosphatidylethanolamine (dioctadec-11-enoyl, n-C18:1) → 1-Acyl-sn-glycero-3-phosphoethanolamine (n-C18:1) + H+ + Octadecenoate (n-C18:1)  (periplasm)
   Genes: WP_088133707.1

209. Lysophospholipase L1 (2-acylglycerophosphoethanolamine, n-C18:1) (periplasm) (LPLIPAL1E181pp)
   1-Acyl-sn-glycero-3-phosphoethanolamine (n-C18:1) + H2O → Sn-Glycero-3-phosphoethanolamine + H+ + Octadecenoate (n-C18:1)  (periplasm)
   Genes: WP_039837111.1